A KEGG organism pathway
Organism: Fulvivirga lutea (Prokaryotes > Bacteria > Bacteroidota > Fulvivirga)
The steps and any description are KEGG's general ones. This genome's genes are matched to them by orthology.

Reactions
UDP-alpha-D-galactose <=> UDP-glucose. UDP-glucose <=> UDP-alpha-D-galactose (R00291, EC 5.1.3.2). Catalysed by UDP-glucose 4-epimerase: galE (JR347_04890), JR347_11410.
D-Tagatose 6-phosphate <=> D-Tagatose 1,6-bisphosphate. D-Tagatose 6-phosphate + ATP <=> D-Tagatose 1,6-bisphosphate + ADP (R03236, EC 2.7.1.11). Catalysed by 6-phosphofructokinase 1: pfkA (JR347_11535); ATP-dependent phosphofructokinase / diphosphate-dependent phosphofructokinase: JR347_03935.
D-Tagatose 6-phosphate <=> D-Tagatose 1,6-bisphosphate. CTP + D-Tagatose 6-phosphate <=> CDP + D-Tagatose 1,6-bisphosphate (R03237, EC 2.7.1.11). Catalysed by 6-phosphofructokinase 1: pfkA.
D-Tagatose 6-phosphate <=> D-Tagatose 1,6-bisphosphate. UTP + D-Tagatose 6-phosphate <=> UDP + D-Tagatose 1,6-bisphosphate (R03238, EC 2.7.1.11). Catalysed by 6-phosphofructokinase 1: pfkA.
D-Tagatose 6-phosphate <=> D-Tagatose 1,6-bisphosphate. ITP + D-Tagatose 6-phosphate <=> IDP + D-Tagatose 1,6-bisphosphate (R03239, EC 2.7.1.11). Catalysed by 6-phosphofructokinase 1: pfkA.
alpha-D-Glucose <=> alpha-D-Glucose 6-phosphate. ATP + alpha-D-Glucose <=> ADP + alpha-D-Glucose 6-phosphate (R01786, EC 2.7.1.2). Catalysed by glucokinase: JR347_11545.
Sucrose => D-Glucose + D-Fructose. Sucrose + H2O <=> D-Fructose + D-Glucose (R00801, EC 3.2.1.20). Catalysed by alpha-glucosidase: JR347_08770, JR347_11495.
D-Glucose 1-phosphate <=> alpha-D-Glucose 6-phosphate (R00959, EC 5.4.2.2). Catalysed by phosphoglucomutase: JR347_14415.

The pathway described above: Galactose metabolism - Fulvivirga lutea
KEGG pathway fuv00052
Class: Metabolism > Carbohydrate metabolism
